Organism: Flaviflexus salsibiostraticola. Proteins placed by automatic annotation (unreviewed entries).

Member. Genes: EJO69_01915 (A0A3Q8WSP8)
  a CDP-1,2-diacyl-sn-glycerol + 1D-myo-inositol 3-phosphate = a 1,2-diacyl-sn-glycero-3-phospho-(1D-myo-inositol-3-phosphate) + CMP + H(+) [RHEA:60504]
  1,2-di-(9Z-octadecenoyl)-sn-glycero-3-cytidine-5'-diphosphate + 1D-myo-inositol 3-phosphate = 1,2-di-(9Z-octadecenoyl)-sn-glycero-3-phospho-(1D-myo-inositol-3-phosphate) + CMP + H(+) [RHEA:61216]

Pathway: phosphatidylinositol phosphate biosynthesis (phospholipid metabolism) in Flaviflexus salsibiostraticola.
